Gut microbiome atlas model msp_0834: D-Glutamine and D-glutamate metabolism
Organism: unclassified Dialister (metagenomic species pangenome msp_0834)
3 reactions.
The model file names no subsystems; reactions are grouped by the subsystem or pathway that their identifiers have in BiGG, VMH, KEGG or MetaCyc, so a group may be only a fragment of its pathway.

reaction | equation | compartment | EC | gene rule | PMID
L-Glutamate racemase | L-Glutamate <-> D-Glutamate | cytosol | 5.1.1.3 | - | -
UDP-N-acetylmuramoyl-L-alanine:D-glutamate ligase(ADP-forming) | ATP + D-Glutamate + UDP-N-acetylmuramoyl-L-alanine -> ADP + Phosphate + H+ + UDP-N-acetylmuramoyl-L-alanyl-D-glutamate | cytosol | 6.3.2.9 | - | -
UDP-N-acetylmuramate:L-alanine ligase (ADP-forming) | ATP + L-Alanine + UDP-MurNAc -> ADP + Phosphate + H+ + UDP-N-acetylmuramoyl-L-alanine | cytosol | 6.3.2.8 | - | -